Proline biosynthesis in Diaminobutyricimonas LJ205

Genome GCF_009755725.1 (Actinomycetota); 4 of 4 orthologous groups present.

- ProB, Glutamate 5-kinase (COG0263; EC 2.7.2.11): GO591_RS08490 (WP_157156420.1, 268 aa)
- ProA, Gamma-glutamyl phosphate reductase (COG0014; EC 1.2.1.41): GO591_RS08485 (WP_157157841.1, 412 aa)
- ProC, Pyrroline-5-carboxylate reductase (COG0345; EC 1.5.1.2): GO591_RS00885 (WP_157155081.1, 277 aa)
- OCDMu, Ornithine cyclodeaminase (COG2423; EC 4.3.1.12): GO591_RS13185 (WP_157157242.1, 308 aa)
